alpha-Linolenic acid metabolism - Streptomyces explomaris
KEGG pathway sexp00592
Organism: Streptomyces explomaris (Prokaryotes > Bacteria > Actinomycetota > Streptomyces)
Derived from the reference map by orthology, which does not show that the pathway is active here.
Only part of this genome's gene assignments is listed here.
Class: Metabolism > Lipid metabolism

## Reactions
* 3-Oxo-OPC8-CoA => OPC6-CoA. OPC6-CoA + Acetyl-CoA <=> CoA + 3-Oxo-OPC8-CoA (R07891, EC 2.3.1.16). Catalysed by acetyl-CoA acyltransferase: SLV14_005612.
* 3-Oxo-OPC6-CoA => OPC4-CoA. OPC4-CoA + Acetyl-CoA <=> CoA + 3-Oxo-OPC6-CoA (R07895, EC 2.3.1.16). Catalysed by acetyl-CoA acyltransferase: SLV14_005612.
* 3-Oxo-OPC4-CoA => (+)-7-Isojasmonic acid CoA. (+)-7-Isojasmonic acid CoA + Acetyl-CoA <=> CoA + 3-Oxo-OPC4-CoA (R07899, EC 2.3.1.16). Catalysed by acetyl-CoA acyltransferase: SLV14_005612.
